# RNA biosynthesis > RNA polymerase II-dependent transcription > transcription co-activation > TFIId complex > component TAF11

Organism: Panicum hallii
Source: MapMan bin assignment (PLAZA 5.0)

Genes assigned to this bin (1):
- Pahal.5G206000

Identifier: 15.3.4.2.7
Parent bin: RNA biosynthesis > RNA polymerase II-dependent transcription > transcription co-activation > TFIId complex
